# RNA biosynthesis > RNA polymerase II-dependent transcription > transcription elongation > ELONGATOR transcription elongation complex > associated regulatory component DRL1

Organism: Arabidopsis thaliana
Source: MapMan bin assignment (PLAZA 5.0)

Genes assigned to this bin (1):
- DRL1

Identifier: 15.3.5.2.7
Parent bin: RNA biosynthesis > RNA polymerase II-dependent transcription > transcription elongation > ELONGATOR transcription elongation complex
